# Photosynthesis > photorespiration > glycine decarboxylase complex > dihydrolipoyl dehydrogenase component L-protein

Organism: Petunia axillaris
Source: MapMan bin assignment (PLAZA 5.0)

Genes assigned to this bin (2):
- Peaxi162Scf00126g01412
- Peaxi162Scf00164g00520

Identifier: 1.3.4.3
Parent bin: Photosynthesis > photorespiration > glycine decarboxylase complex
